MapMan bin: RNA processing > RNA modification > acetylation > adaptor protein
Species: Triticum dicoccoides
Database: MapMan bin assignment (PLAZA 5.0)
Identifier: 16.5.9.2
Parent bin: RNA processing > RNA modification > acetylation

Genes assigned to this bin (2):
- LOC119353345 (THUMP domain-containing protein 1 homolog)
- LOC119362484 (uncharacterized LOC119362484)
